FMN biosynthesis in Desulfurobacterium atlanticum

Class: Cofactor biosynthesis. Proteins placed by automatic annotation (unreviewed entries).

Sub-pathway: FMN from riboflavin (ATP route)
Step 1 of 1: riboflavin kinase (EC 2.7.1.26); FAD synthase (EC 2.7.7.2). Genes: SAMN06265340_1187 (A0A239ABC3)
  riboflavin + ATP = FMN + ADP + H(+) [RHEA:14357]
  FMN + ATP + H(+) = FAD + diphosphate [RHEA:17237]
